Oxidative phosphorylation - Nocardioides panacisoli
KEGG pathway npc00190
Organism: Nocardioides panacisoli (Prokaryotes > Bacteria > Actinomycetota > Nocardioides)
Derived from the reference map by orthology, which does not show that the pathway is active here.
Class: Metabolism > Energy metabolism

Reactions
Succinate + Quinone => Fumarate + Hydroquinone. Quinone + Succinate <=> Hydroquinone + Fumarate (R02164, EC 1.3.5.1). Catalysed by succinate dehydrogenase flavoprotein subunit: KUV85_09165, KUV85_09180; succinate dehydrogenase iron-sulfur subunit: KUV85_09160, KUV85_09185; succinate dehydrogenase cytochrome b subunit: KUV85_09175.
Ubiquinone + NADH + H+ => Ubiquinol + NAD+. Ubiquinone + NADH + H+ + 4 H+ <=> Ubiquinol + NAD+ + 4 H+ (R11945, EC 7.1.1.2). Catalysed by NADH-quinone oxidoreductase subunit A: KUV85_07060, KUV85_15950; NADH-quinone oxidoreductase subunit B: KUV85_15955; NADH-quinone oxidoreductase subunit C: KUV85_15960; NADH-quinone oxidoreductase subunit D: KUV85_15965; NADH-quinone oxidoreductase subunit E: nuoE (KUV85_15970); NADH-quinone oxidoreductase subunit F: nuoF (KUV85_15975); NADH-quinone oxidoreductase subunit G: KUV85_15980; NADH-quinone oxidoreductase subunit H: KUV85_07050, nuoH (KUV85_15985); NADH-quinone oxidoreductase subunit I: nuoI (KUV85_15990); NADH-quinone oxidoreductase subunit J: KUV85_07045, KUV85_15995; NADH-quinone oxidoreductase subunit K: nuoK (KUV85_16000); NADH-quinone oxidoreductase subunit L: KUV85_07035, nuoL (KUV85_16005); NADH-quinone oxidoreductase subunit M: KUV85_07030, KUV85_16010; NADH-quinone oxidoreductase subunit N: KUV85_07025, nuoN (KUV85_16015); NAD(P)H-quinone oxidoreductase subunit 4L: KUV85_07040.

Other genes on the map
KUV85_10835: NAD(P)/FAD-dependent oxidoreductase [K03885; EC 1.6.5.9]
KUV85_03190: Rieske (2Fe-2S) protein [K03890; EC 7.1.1.8]
KUV85_03185: cytochrome bc complex cytochrome b subunit [K03891; EC 7.1.1.8]
KUV85_03195: c-type cytochrome [K03889; EC 7.1.1.8]
KUV85_04620: heme o synthase [K02257; EC 2.5.1.141]
KUV85_03175: cytochrome c oxidase subunit 4 [K27109; EC 7.1.1.9]
KUV85_03200: heme-copper oxidase subunit III [K02276; EC 7.1.1.9]
ctaD (KUV85_03170): cytochrome c oxidase subunit I [K02274; EC 7.1.1.9]
coxB (KUV85_03165): cytochrome c oxidase subunit II [K02275; EC 7.1.1.9]
KUV85_04625: COX15/CtaA family protein [K02259; EC 1.17.99.9]
KUV85_05300: cytochrome ubiquinol oxidase subunit I [K00425; EC 7.1.1.7]
KUV85_05295: cytochrome d ubiquinol oxidase subunit II [K00426; EC 7.1.1.7]
atpA (KUV85_08035): F0F1 ATP synthase subunit alpha [K02111; EC 7.1.2.2, 7.2.2.1]
atpD (KUV85_08025): F0F1 ATP synthase subunit beta [K02112; EC 7.1.2.2, 7.2.2.1]
KUV85_08030: F0F1 ATP synthase subunit gamma [K02115]
KUV85_08040: F0F1 ATP synthase subunit delta [K02113]
KUV85_08020: F0F1 ATP synthase subunit epsilon [K02114]
atpB (KUV85_08055): F0F1 ATP synthase subunit A [K02108]
KUV85_08045: F0F1 ATP synthase subunit B [K02109]
KUV85_08050: ATP synthase F0 subunit C [K02110]
KUV85_06570: inorganic diphosphatase [K01507; EC 3.6.1.1]
KUV85_15515: inorganic diphosphatase [K01507; EC 3.6.1.1]
KUV85_16570: RNA degradosome polyphosphate kinase [K00937; EC 2.7.4.1]

Modules complete in this genome
NADH:quinone oxidoreductase, prokaryotes (M00144)
Cytochrome bc1 complex respiratory unit (M00151)
Cytochrome c oxidase, prokaryotes (M00155)
F-type ATPase, prokaryotes and chloroplasts (M00157)
